Chorismate biosynthesis in Polynucleobacter tropicus

Class: Metabolic intermediate biosynthesis. Proteins placed by automatic annotation (unreviewed entries).

Sub-pathway: chorismate from D-erythrose 4-phosphate and phosphoenolpyruvate
Step 1 of 7: 3-deoxy-7-phosphoheptulonate synthase (EC 2.5.1.54). Genes: DCO17_08900 (A0A6M9Q7M9)
  D-erythrose 4-phosphate + phosphoenolpyruvate + H2O = 7-phospho-2-dehydro-3-deoxy-D-arabino-heptonate + phosphate [RHEA:14717]
Step 2 of 7: 3-dehydroquinate synthase (EC 4.2.3.4). Genes: aroB (DCO17_00480, A0A6M9PND7)
  7-phospho-2-dehydro-3-deoxy-D-arabino-heptonate = 3-dehydroquinate + phosphate [RHEA:21968]
Step 3 of 7: 3-dehydroquinate dehydratase (EC 4.2.1.10). Genes: aroQ (DCO17_01095, A0A6M9Q1L3)
  3-dehydroquinate = 3-dehydroshikimate + H2O [RHEA:21096]
Step 4 of 7: shikimate dehydrogenase (NADP(+)) (EC 1.1.1.25). Genes: aroE (DCO17_01125, A0A6M9PUH2)
  shikimate + NADP(+) = 3-dehydroshikimate + NADPH + H(+) [RHEA:17737]
Step 5 of 7: shikimate kinase (EC 2.7.1.71). Genes: aroK (DCO17_00485, A0A6M9PYI8)
  shikimate + ATP = 3-phosphoshikimate + ADP + H(+) [RHEA:13121]
Step 6 of 7: 3-phosphoshikimate 1-carboxyvinyltransferase (EC 2.5.1.19). Genes: aroA (DCO17_02490, A0A6M9PY24)
  3-phosphoshikimate + phosphoenolpyruvate = 5-O-(1-carboxyvinyl)-3-phosphoshikimate + phosphate [RHEA:21256]
Step 7 of 7: chorismate synthase (EC 4.2.3.5). Genes: aroC (DCO17_05080, A0A6M9PWL4)
  5-O-(1-carboxyvinyl)-3-phosphoshikimate = chorismate + phosphate [RHEA:21020]
